A KEGG organism pathway
Organism: Comamonas thiooxydans (Prokaryotes > Bacteria > Betaproteobacteria > Comamonas)
Genes are placed on KEGG's reference pathway by orthology. The organism may not use every step.

[Genes]
* CtCNB1_1968: transcription-repair coupling factor [K03723; EC 5.6.2.4]
* CtCNB1_0521: excinuclease ABC,
* CtCNB1_4764: excinuclease ABC,
* CtCNB1_2735: excinuclease ABC,
* CtCNB1_1674: excinuclease ABC,

Name of this pathway: Nucleotide excision repair - Comamonas thiooxydans
KEGG pathway ctt03420
Class: Genetic Information Processing > Replication and repair
